Strigolactone-mediated axillary bud dormancy and suppression of tillering

Organism: Phyllostachys edulis
Source: Plant Reactome R-PED-9924511; GO: gravitropism (GO:0009630)

Inferred computationally, by protein orthology, from the curated rice pathway; names of forms and residue numbers follow that pathway's proteins.

Parent pathway: Shoot gravitropism: development, growth, and architecture of shoot in response to gravity

Steps (the source gives no order):

1. Expression of DWARF3
Outputs: Homologues of DWARF3 (D3)
Compartment: nucleoplasm
Where:
  Homologues of DWARF3 (D3) = any of PH01001631G0390, PH01000503G0850
Leads on, in another pathway, to: DWARF3 (D3) [nucleoplasm]->D53/D3 complex [nucleoplasm] (in Strigolactone signaling)

2. Expression of OsTB1
Outputs: PH01000602G0590
Compartment: nucleoplasm
Activated by: Homologues of IPA1 (SPL14)
Where:
  Homologues of IPA1 (SPL14) = any of PH01000050G0170, PH01000770G0270, PH01000594G0440, PH01000150G0460
Follows, from another pathway: Strigolactone signaling

Participating genes (7): PH01000050G0170, PH01000150G0460, PH01000503G0850, PH01000594G0440, PH01000602G0590, PH01000770G0270, PH01001631G0390